Bacterial secretion system - Dickeya solani IPO 2222
KEGG pathway dso03070
Organism: Dickeya solani IPO 2222 (Prokaryotes > Bacteria > Enterobacteria > Dickeya)
The steps and any description are KEGG's general ones. This genome's genes are matched to them by orthology.
Class: Environmental Information Processing > Membrane transport

Gram-negative bacteria secrete a wide range of proteins whose functions include biogenesis of organelles, such as pilli and flagella, nutrient acquisition, virulence, and efflux of drugs and other toxins. Six distinct secretion systems have been shown to mediate protein export through the inner and outer membranes of Gram-negative bacteria. These pathways are highly conserved throughout the Gram-negative bacterial species. In Gram-positive bacteria, secreted proteins are commonly translocated across the single membrane by the Sec pathway or the two-arginine (Tat) pathway.

## Genes
* A4U42_10860: outer membrane channel protein TolC [K12340]
* A4U42_13630: hypothetical protein [K12340]
* A4U42_20665: type III secretion protein [K04056]
* A4U42_20555: EscC/YscC/HrcC family type III secretion system outer membrane ring protein [K03219]
* A4U42_20645: SepL/TyeA/HrpJ family type III secretion system gatekeeper [K04058]
* A4U42_20605: EscJ/YscJ/HrcJ family type III secretion inner membrane ring protein [K03222]
* ssaR (A4U42_20680): EscR/YscR/HrcR family type III secretion system export apparatus protein [K03226]
* A4U42_20685: EscS/YscS/HrcS family type III secretion system export apparatus protein [K03227]
* A4U42_20690: EscT/YscT/HrcT family type III secretion system export apparatus protein [K03228]
* A4U42_20695: EscU/YscU/HrcU family type III secretion system export apparatus switch protein [K03229]
* A4U42_20650: EscV/YscV/HrcV family type III secretion system export apparatus protein [K03230]
* fliI (A4U42_20660): EscN/YscN/HrcN family type III secretion system ATPase [K03224; EC 7.4.2.8]
* A4U42_20675: aldolase [K03225]
* A4U42_20595: serine kinase [K03223]
* A4U42_02340: type II secretion system protein GspD [K02453]
* A4U42_02355: pullulanase [K02465]
* A4U42_02345: type II secretion system protein GspC [K02452]
* A4U42_02330: type II secretion system protein GspF [K02455]
* A4U42_02325: type II secretion system protein GspG [K02456]
* A4U42_02320: type II secretion system protein GspH [K02457]
* A4U42_02315: type II secretion system protein GspI [K02458]
* A4U42_02310: type II secretion system protein GspJ [K02459]
* A4U42_02305: type II secretion protein K [K02460]
* A4U42_02300: type II secretion system protein GspL [K02461]
* A4U42_02295: type II secretion protein M [K02462]
* A4U42_02335: type II secretion system protein GspE [K02454; EC 7.4.2.8]
* A4U42_02290: prepilin peptidase [K02464; EC 3.4.23.43, 2.1.1.-]
* secD (A4U42_14380): preprotein translocase subunit SecD [K03072]
* A4U42_14385: preprotein translocase subunit SecF [K03074]
* secE (A4U42_10240): preprotein translocase subunit SecE [K03073]
* secG (A4U42_12260): preprotein translocase subunit SecG [K03075]
* secY (A4U42_06740): preprotein translocase subunit SecY [K03076]
* yajC (A4U42_14375): preprotein translocase subunit YajC [K03210]
* A4U42_09105: membrane protein insertase YidC [K03217]
* secA (A4U42_05460): preprotein translocase subunit SecA [K03070; EC 7.4.2.8]
* A4U42_05465: SecA regulator SecM [K13301]
* A4U42_08155: signal recognition particle-docking protein FtsY [K03110]
* A4U42_09975: protein-export chaperone SecB [K03071]
* A4U42_03810: signal recognition particle protein [K03106; EC 3.6.5.4]
* A4U42_10080: preprotein translocase subunit TatA [K03116]
* A4U42_10085: sec-independent translocase [K03117]
* A4U42_10090: twin-arginine protein translocation system subunit TatC [K03118]
* A4U42_15025: prohead protease [K03425]
* A4U42_17400: transglycosylase [K03194]
* A4U42_17395: conjugal transfer protein [K03197]
* A4U42_17385: type IV secretion system protein VirB5 [K03200]
* A4U42_17370: P-type conjugative transfer protein VirB9 [K03204]
* A4U42_17380: conjugal transfer protein TrbL [K03201]
* A4U42_17375: hypothetical protein [K03203]
* A4U42_17390: ATPase [K03199; EC 7.4.2.8]
* A4U42_17360: P-type DNA transfer ATPase VirB11 [K03196; EC 7.4.2.8]
* A4U42_13120: type VI secretion protein VgrG [K11904]
* A4U42_15870: type VI secretion protein VgrG [K11904]
* A4U42_17480: type VI secretion protein VgrG [K11904]
* A4U42_13125: hypothetical protein [K11903]
* A4U42_15865: hypothetical protein [K11903]
* A4U42_17475: hypothetical protein [K11903]
* A4U42_15960: type VI secretion lipoprotein [K11906]
* A4U42_15995: type VI secretion protein IcmF [K11891]
* A4U42_15970: type IV secretion protein DotU [K11892]
* A4U42_15975: ClpV1 family T6SS ATPase [K11907]
